Exchange and demand reactions in Xenorhabdus innexi HGB1681 deposited as PTA 6826 in the American Type Culture Collection
Subsystem of EMBL GEMs Xenorhabdus innexi HGB1681 deposited as PTA 6826 in the American Type Culture Collection, a genome-scale metabolic model of Xenorhabdus innexi HGB1681 deposited as PTA 6826 in the American Type Culture Collection. It holds 280 reactions.

Boundary reactions, extracellular space, both ways: D-Glucose; H2O; 1,4-alpha-D-glucan; 2',3'-Cyclic AMP; 2',3'-Cyclic CMP; 2',3'-Cyclic GMP; 2',3'-Cyclic UMP; H+; 2-Phosphoglycolate; D-Glycerate 2-phosphate; 3,4-Dihydroxybenzoate; 3,4-Dihydroxyphenylacetaldehyde; L-Leucine; 3'-AMP; 3'-cmp; 3'-GMP; 3 Hydroxyphenylacetic acid; 3-Hydroxypropanoate; L-alanine-D-glutamate-meso-2,6-diaminoheptanedioate; 3-Phospho-D-glycerate; 3'-UMP; 4-Hydroxyphenylacetaldehyde; L-Alanine; 4-Hydroxy-L-threonine; Chloride; L-alanine-D-glutamate-meso-2,6-diaminoheptanedioate-D-alanine; L-Arabinose; 4-Aminobutanoate; Acetoacetate; Acetaldehyde; N-Acetyl-D-galactosamine 1-phosphate; N-Acetyl-D-glucosamine 1-phosphate; N-Acetyl-D-glucosamine; Acetate; Choline; N-Acetyl-D-mannosamine; N-Acetylmuramate; 4-Amino-4-deoxy-L-arabinose modified core oligosaccharide lipid A; Cis-Aconitate; Phosphate; O-Acetyl-L-serine; Adenosine; Inosine; Ammonium; Adenine; Agmatine; L-Malate; D-Alanyl-D-alanine; L-Asparagine; L-Cysteine; D-Alanine; L-Glutamine; Glycine; L-Serine; L-Threonine; L-Arginine; AMP; Cys-Gly; Maltose; N-Acetyl-D-glucosamine(anhydrous)N-Acetylmuramic acid; D Arabinose; Aerobactin minus Fe3; Aerobactin; Fe3+; Arbutin; L-Lysine; Ornithine; L-Aspartate; L-Phenylalanine; Potassium; L-Proline; Beta-Alanine; Cellobiose; Methanol; Alpha Methyl D glucoside; Beta Methylglucoside; Butanesulfonate; Butanesulfonate; Butyrate (n-C4:0); Calcium; N,N'-diacetylchitobiose; Magnesium; Mn2+; Co2+; Zinc; Succinate; Formate; Cold adapted KDO(2)-lipid (A); CMP; CO2; Core oligosaccharide lipid A; Core oligosaccharide lipid A diphosphate; L-Carnitine; Cu2+; Cu+; Hydrogen cyanide; Cyanate; O2; D-Cysteine; L-Glutamate; Cytidine; Diacetyl; Deoxyadenosine; Deoxyinosine; DAMP; Decanoate (n-C10:0); DCMP; Deoxycytidine; Dodecanoate (n-C12:0); DGMP; Deoxyguanosine; Dihydroxyacetone; DIMP; D-Lactate; Dimethyl sulfide; Dimethyl sulfoxide; Dopamine; Deoxyribose; D-Serine; DTMP; DUMP; Deoxyuridine; (enterobacterial common antigen)x4 core oligosaccharide lipid A; D-Galacturonate; Hexadecanoate (n-C16:0); Hexadecenoate (n-C16:1); Octadecanoate (n-C18:0); Octadecenoate (n-C18:1); Tetradecanoate (n-C14:0); Ethanolamine; Ethanesulfonate; Ethanesulfonate; Ethanol; H2; D-Fructose 6-phosphate; Formaldehyde; Fe2+; Enterochelin; Ferroxamine; Ferroxamine minus Fe(3); Formamide; D-Fructose; Fumarate; D-Glucose 1-phosphate; Sn-Glycero-3-phosphocholine; Sn-Glycero-3-phosphoethanolamine; Glycerophosphoglycerol; Sn-Glycero-3-phospho-1-inositol; Glycerophosphoserine; D-Glucose 6-phosphate.
Boundary reactions, extracellular space, both ways: Alpha-D-Galactose 1-phosphate; D-Galactose; Beta D-Galactose; Galactitol; D-Glucosamine 6-phosphate; D-Glucosamine; GDP; Reduced glutathione; D-Gluconate; D-Glucuronate 1-phosphate; D-Glucuronate; Glycerol 3-phosphate; D-Glyceraldehyde; Glycine betaine; Glycerol 2-phosphate; Glycolate; Glycerol; GMP; Guanosine; Hydrogen peroxide; GTP; Guanine; Hydrogen sulfide; 3-hydroxycinnamic acid; L-Histidine; L-Homoserine; 4-Hydroxyphenylacetate; 3-(3-hydroxy-phenyl)propionate; Hydroquinone; Hypoxanthine; Hexanoate (n-C6:0); Taurine; Isocitrate; L-Isoleucine; IMP; Indole; Myo-Inositol; Isethionic acid; Isethionate; KDO(2)-lipid IV(A); Lactose; L-alanine-D-glutamate; L-alanine-L-glutamate; KDO(2)-lipid (A); Lipoate; L-Lactate; D-Malate; Maltohexaose; Maltopentaose; Maltotetraose; D-Mannose 6-phosphate; D-Mannose; Melibiose; L-Methionine; Molybdate; Methanesulfonate; Nitrous oxide; Nicotinate; NMN; Nitrite; UMP; N Ribosylnicotinamide C11H15N2O5; Nitrate; Nitric oxide; Uridine; Oxaloacetate; Octanoate (n-C8:0); Phenylacetaldehyde; Phenylacetic acid; (R)-Pantothenate; Propionate (n-C3:0); Phenylpropanoate; Phosphonate; L-Prolinylglycine; O-Phospho-L-serine; Putrescine; Pyridoxamine; Pyruvate; Quinate; UDPglucose; Sulfate; L-Tryptophan; L-Tyrosine; L-Valine; Alpha-D-Ribose 5-phosphate; Raffinose; Spermidine; Thiocyanate; UDPgalactose; Urea; D-Ribose; Salmochelin-S4-Fe-III; Salmochelin-S4; D-Sorbitol; Shikimate; Sulfite; Sulfur; Sucrose; Sulfoacetate; Sulfoacetate; D-tartrate; Tetrathionate; Thiamin; Thymidine; Thymine; L-Threonine O-3-phosphate; Trimethylamine; Trimethylamine N-oxide; Trehalose; Thiosulfate; Tetradecenoate (n-C14:1); Tyramine; Phosphotyrosine; UDP-N-acetyl-D-glucosamine; UDP-N-acetyl-D-galactosamine; UDP-D-glucuronate; Uracil; Xanthine; Xanthosine 5'-phosphate; Xanthosine; D-Xylose.
Boundary reactions, cytosol, leaves the system: 2-Octaprenyl-6-hydroxyphenol; P-Cresol; 4-Hydroxy-benzyl alcohol; 5'-deoxyribose; Bis-molybdopterin guanine dinucleotide; Heme O; 4-hydroxy-5-methyl-3(2H)-furanone; Lipoate (protein bound); Siroheme.